# SBF1
Organism: Homo sapiens
Evidence: text mining, prediction, high-throughput screens or automatic expansion of pathway diagrams; not curated as such by hand
Identifier: O95248
Protein name: Myotubularin-related protein 5

Text-mined or predicted regulation:
1. Transcription factors without a cited paper, each regulates transcription of SBF1: CTCF, EGR1, FOS [PAZAR, DoRothEA confidence D]; MAF [ReMap, DoRothEA confidence D]

Intercellular roles and location: intracellular